# Chromatin organisation > post-translational histone modification > histone deacetylation

Organism: Durio zibethinus
Source: MapMan bin assignment (PLAZA 5.0)

Chromatin organisation > post-translational histone modification > histone deacetylation > HD1 histone deacetylase family (32):
Duzib068G0782, Duzib068G0796, Duzib068G1187, Duzib084G1165, Duzib093G1233, Duzib106G1668, Duzib114G0389, Duzib116G0639, Duzib132G0531, Duzib133G0135, Duzib138G0705, Duzib147G0499, Duzib150G0242, Duzib150G0622, Duzib168G0725, Duzib170G0708, Duzib170G0871, Duzib187G0377, Duzib187G1616, Duzib205G0405, Duzib205G0995, Duzib205G1271, Duzib205G1512, Duzib213G0690, Duzib248G1530,
Duzib248G1575, Duzib251G0389, Duzib264G0077, Duzib264G1043, Duzib264G1089, Duzib264G1131, Duzib268G1764

Chromatin organisation > post-translational histone modification > histone deacetylation > HD2 histone deacetylase (4):
Duzib150G0178, Duzib093G2204, Duzib170G0280, Duzib168G1452

Chromatin organisation > post-translational histone modification > histone deacetylation > SIRTUIN histone deacetylase (2):
Duzib170G0622, Duzib213G0942

Identifier: 12.3.2
Parent bin: Chromatin organisation > post-translational histone modification
Child terms with annotated genes: Chromatin organisation > post-translational histone modification > histone deacetylation > HD1 histone deacetylase family (32); Chromatin organisation > post-translational histone modification > histone deacetylation > HD2 histone deacetylase (4); Chromatin organisation > post-translational histone modification > histone deacetylation > SIRTUIN histone deacetylase (2)
